# ADP-L-glycero-beta-D-manno-heptose Biosynthesis (SMP0489889)

Organism: Methylibium sp. Pch-M
Category: Metabolite Pathway / Metabolic
Propagated by homology from SMP0002107

## Description
ADP-L-glycero-β-D-manno-heptose is a precursor for the inner core lipopolysaccharide (LPS), which is the outer membrane of Gram-negative bacteria. LPS is consisted of lipid A, a core oligosaccharide, and an O-specific polysaccharide (O antigen). This biosynthesis pathway starts with catalyzation of D-sedoheptulose 7-phosphate that produced from pentose phosphate pathway to form D-glycero-D-manno-heptose 7-phosphate by lysophospholipid acyltransferase. D-glycero-D-manno-heptose 7-phosphate later undergoes catalyze to form D-glycero-β-D-manno-heptose 1,7-bisphosphate by fused heptose 7-phosphate kinase (also known as heptose 1-phosphate adenyltransferase) that powered by ATP. D-glycero-β-D-manno-heptose 1,7-bisphosphate will go through hydrolysis by D,D-heptose 1,7-bisphosphate phosphatase to form D-glycero-β-D-manno-heptose 1-phosphate and a phosphate. D-glycero-β-D-manno-heptose 1-phosphate will form ADP-D-Glycero-D-manno-heptose and diphosphate, and eventually ADP-D-Glycero-D-manno-heptose will be biotransformed to ADP-L-glycero-β-D-manno-heptose as the end product of this pathway by ADP-L-glycero-D-mannoheptose-6-epimerase.

## Reactions among these elements
1. D-glycero-β-D-manno-heptose 1,7-bisphosphate + Water => D-glycero-β-D-manno-heptose 1-phosphate + Phosphate; catalysed by D,D-heptose 1,7-bisphosphate phosphatase

## Proteins
1-acyl-sn-glycerol-3-phosphate acyltransferase; Kinase; D,D-heptose 1,7-bisphosphate phosphatase; UDP-glucose 4-epimerase

## Genes in the diagram
C1M51_12665, rfaE1, C1M51_06720, galE

## Compounds and other labels in the diagram
Adenosine diphosphate; Adenosine triphosphate; ADP-D-Glycero-D-manno-heptose; ADP-L-glycero-β-D-manno-heptose; D-glycero-D-manno-heptose 7-phosphate; D-glycero-β-D-manno-heptose 1,7-bisphosphate; D-glycero-β-D-manno-heptose 1-phosphate; D-Sedoheptulose 7-phosphate; diphosphate; Hydrogen Ion; Lipopolysaccharide; Phosphate; Water